Pyruvate fermentation to lactate in Salibacterium salarium

Class: Fermentation. Proteins placed by automatic annotation (unreviewed entries).

Sub-pathway: (S)-lactate from pyruvate
Step 1 of 1: L-lactate dehydrogenase (EC 1.1.1.27). Genes: ldh (D7Z54_08140, A0A3R9Q5H8), ldh (D7Z54_25425, A0A428MWX9)
  (S)-lactate + NAD(+) = pyruvate + NADH + H(+) [RHEA:23444]
